A KEGG organism pathway
Organism: Streptomyces cadmiisoli (Prokaryotes > Bacteria > Actinomycetota > Streptomyces)
Derived from the reference map by orthology, which does not show that the pathway is active here.

[Reaction sequence 1]
(1) L-Methionine => S-Adenosyl-L-methionine. Orthophosphate + Diphosphate + S-Adenosyl-L-methionine <=> ATP + L-Methionine + H2O (R00177, EC 2.5.1.6). Catalysed by S-adenosylmethionine synthetase: DN051_31330.
(2) S-Adenosyl-L-methionine => S-Adenosyl-L-homocysteine. S-Adenosyl-L-methionine + DNA cytosine <=> S-Adenosyl-L-homocysteine + 5-Methylcytosine in DNA (R04858, EC 2.1.1.37). Catalysed by DNA (cytosine-5)-methyltransferase 1: DN051_07710, DN051_24255.
(3) S-Adenosyl-L-homocysteine => L-Homocysteine. S-Adenosyl-L-homocysteine + H2O <=> Adenosine + L-Homocysteine (R00192, EC 3.13.2.1). Catalysed by adenosylhomocysteinase: DN051_02405, DN051_23535, DN051_42400.
(4) L-Serine + L-Homocysteine => L-Cystathionine. L-Serine + L-Homocysteine <=> L-Cystathionine + H2O (R01290, EC 4.2.1.22). Catalysed by cystathionine beta-synthase: DN051_23225.

[Reaction sequence 2 (genes listed for only part of it)]
(1) L-Aspartate => 4-Phospho-L-aspartate. ATP + L-Aspartate <=> ADP + 4-Phospho-L-aspartate (R00480, EC 2.7.2.4). Catalysed by aspartate kinase: DN051_18775.
(2) 4-Phospho-L-aspartate => L-Aspartate 4-semialdehyde. L-Aspartate 4-semialdehyde + Orthophosphate + NADP+ <=> 4-Phospho-L-aspartate + NADPH + H+ (R02291, EC 1.2.1.11). Catalysed by aspartate-semialdehyde dehydrogenase: DN051_18770, DN051_25215.
(3) L-Aspartate 4-semialdehyde <=> L-Homoserine. L-Homoserine + NAD+ <=> L-Aspartate 4-semialdehyde + NADH + H+ (R01773, EC 1.1.1.3). Catalysed by homoserine dehydrogenase: DN051_13440. Alternatively: L-Homoserine + NADP+ <=> L-Aspartate 4-semialdehyde + NADPH + H+ (R01775, EC 1.1.1.3). Catalysed by homoserine dehydrogenase: DN051_13440.
(4) L-Homoserine <=> O-Succinyl-L-homoserine. Reaction R01777. No gene is listed for this step.
(5) O-Succinyl-L-homoserine => L-Cystathionine. O-Succinyl-L-homoserine + L-Cysteine <=> L-Cystathionine + Succinate (R03260, EC 2.5.1.48). Catalysed by cystathionine gamma-synthase: DN051_15470.
(6) From the product of step 3: L-Homoserine => O-Phospho-L-homoserine. ATP + L-Homoserine <=> ADP + O-Phospho-L-homoserine (R01771, EC 2.7.1.39). Catalysed by homoserine kinase: DN051_13430.
(7) O-Phospho-L-homoserine => L-Cystathionine. Reaction R13363. No gene is listed for this step.
(8) L-Cystathionine => L-Homocysteine. L-Cystathionine + H2O <=> L-Homocysteine + Ammonia + Pyruvate (R01286, EC 4.4.1.13). Catalysed by cysteine-S-conjugate beta-lyase: DN051_05795.
(9) L-Homocysteine => L-Methionine. 5-Methyltetrahydrofolate + L-Homocysteine <=> Tetrahydrofolate + L-Methionine (R00946, EC 2.1.1.13). Catalysed by 5-methyltetrahydrofolate--homocysteine methyltransferase: metH (DN051_30355). Alternatively: 5-Methyltetrahydropteroyltri-L-glutamate + L-Homocysteine <=> Tetrahydropteroyltri-L-glutamate + L-Methionine (R04405, EC 2.1.1.14). Catalysed by 5-methyltetrahydropteroyltriglutamate--homocysteine methyltransferase: DN051_11135.

[Further reactions]
* S-Adenosylmethioninamine => 5'-Methylthioadenosine. S-Adenosylmethioninamine + Putrescine <=> 5'-Methylthioadenosine + Spermidine (R01920, EC 2.5.1.16). Catalysed by spermidine synthase: DN051_18955.
* 5'-Methylthioadenosine => S-Methyl-5-thio-D-ribose 1-phosphate. 5'-Methylthioadenosine + Orthophosphate <=> Adenine + S-Methyl-5-thio-D-ribose 1-phosphate (R01402, EC 2.4.2.28). Catalysed by 5'-methylthioadenosine phosphorylase: DN051_22630; purine-nucleoside/S-methyl-5'-thioadenosine phosphorylase / adenosine deaminase: pgeF (DN051_28000).
* S-Methyl-5-thio-D-ribose 1-phosphate <=> S-Methyl-5-thio-D-ribulose 1-phosphate (R04420, EC 5.3.1.23). Catalysed by methylthioribose-1-phosphate isomerase: mtnA (DN051_23600).
* L-Cystathionine <=> L-Cysteine. L-Cystathionine + H2O <=> L-Cysteine + Ammonia + 2-Oxobutanoate (R01001, EC 4.4.1.1). Catalysed by cystathionine gamma-lyase: DN051_19995.
* O-Acetyl-L-serine + Hydrogen sulfide => L-Cysteine. O-Acetyl-L-serine + Hydrogen sulfide <=> L-Cysteine + Acetate (R00897, EC 2.5.1.47). Catalysed by cysteine synthase: DN051_33735.
* L-Methionine => Methanethiol. L-Methionine + H2O <=> Methanethiol + Ammonia + 2-Oxobutanoate (R00654, EC 4.4.1.11). Catalysed by methionine-gamma-lyase: DN051_32590.
* 5'-Methylthioadenosine => 5'-S-Methyl-5'-thioinosine. 5'-Methylthioadenosine + H2O <=> 5'-S-Methyl-5'-thioinosine + Ammonia (R09660, EC 3.5.4.31). Catalysed by 5-methylthioadenosine/S-adenosylhomocysteine deaminase: DN051_28565.
* L-Homocysteine => L-Methionine. S-Methyl-L-methionine + L-Homocysteine <=> 2 L-Methionine (R11063, EC 2.1.1.10). Catalysed by homocysteine S-methyltransferase: DN051_10325.
* S-Inosyl-L-homocysteine => S-Adenosyl-L-homocysteine. S-Adenosyl-L-homocysteine + H2O <=> S-Inosyl-L-homocysteine + Ammonia (R00193, EC 3.5.4.28). Catalysed by 5-methylthioadenosine/S-adenosylhomocysteine deaminase: DN051_28565.
* O-Acetyl-L-homoserine => L-Homocysteine. O-Acetyl-L-homoserine + Thiosulfate + Thioredoxin + H+ <=> L-Homocysteine + Sulfite + Thioredoxin disulfide + Acetate (R02026). Catalysed by cystathionine gamma-synthase: DN051_15470.
* O-Acetyl-L-homoserine => L-Cystathionine. O-Acetyl-L-homoserine + L-Cysteine <=> L-Cystathionine + Acetate (R03217, EC 2.5.1.48). Catalysed by cystathionine gamma-synthase: DN051_15470.
* O-Succinyl-L-homoserine => 2-Oxobutanoate. O-Succinyl-L-homoserine + H2O <=> 2-Oxobutanoate + Succinate + Ammonia (R00999, EC 2.5.1.48). Catalysed by cystathionine gamma-synthase: DN051_15470.
* 2-Oxobutanoate <=> (S)-2-Aminobutanoate. (S)-2-Aminobutanoate + 2-Oxoglutarate <=> 2-Oxobutanoate + L-Glutamate (R10991, EC 2.6.1.42). Catalysed by branched-chain amino acid aminotransferase: DN051_12655, DN051_30970.
* (S)-2-Aminobutanoate => gamma-L-Glutamyl-L-2-aminobutyrate. ATP + L-Glutamate + (S)-2-Aminobutanoate <=> ADP + Orthophosphate + gamma-L-Glutamyl-L-2-aminobutyrate (R10993, EC 6.3.2.2). Catalysed by glutamate---cysteine ligase: egtA (DN051_06560).
* O-Succinyl-L-homoserine => L-Homocysteine. O-Succinyl-L-homoserine + Hydrogen sulfide <=> L-Homocysteine + Succinate (R01288, EC 2.5.1.48). Catalysed by cystathionine gamma-synthase: DN051_15470.
* L-Cysteine <=> Pyruvate. L-Cysteine + H2O <=> Hydrogen sulfide + Pyruvate + Ammonia (R00782, EC 4.4.1.1, 4.4.1.13). Catalysed by cystathionine gamma-lyase: DN051_19995; cysteine-S-conjugate beta-lyase: DN051_05795.
* 3-Sulfino-L-alanine => 3-Sulfinylpyruvate. 3-Sulfino-L-alanine + 2-Oxoglutarate <=> 3-Sulfinylpyruvate + L-Glutamate (R02619, EC 2.6.1.1). Catalysed by aspartate aminotransferase: DN051_17025.
* Mercaptopyruvate => Pyruvate. Mercaptopyruvate + Thioredoxin <=> Hydrogen sulfide + Pyruvate + Thioredoxin disulfide (R03105, EC 2.8.1.2). Catalysed by thiosulfate/3-mercaptopyruvate sulfurtransferase: DN051_11260, DN051_21215.
* L-Cysteine <=> Mercaptopyruvate. L-Cysteine + 2-Oxoglutarate <=> Mercaptopyruvate + Glutamate (R00896, EC 2.6.1.1). Catalysed by aspartate aminotransferase: DN051_17025.
* L-Cysteate <=> 3-Sulfopyruvate. L-Cysteate + 2-Oxoglutarate <=> 3-Sulfopyruvate + L-Glutamate (R02433, EC 2.6.1.1). Catalysed by aspartate aminotransferase: DN051_17025.
* L-Cystine => Thiocysteine. L-Cystine + H2O <=> Pyruvate + Ammonia + Thiocysteine (R02408, EC 4.4.1.1, 4.4.1.13). Catalysed by cystathionine gamma-lyase: DN051_19995; cysteine-S-conjugate beta-lyase: DN051_05795.
* L-Serine => Dehydroalanine. L-Serine <=> Dehydroalanine + H2O (R00590, EC 4.3.1.17). Catalysed by L-serine dehydratase: DN051_12925.
* O-Phospho-L-serine <=> 3-Phosphonooxypyruvate. O-Phospho-L-serine + 2-Oxoglutarate <=> 3-Phosphonooxypyruvate + L-Glutamate (R04173, EC 2.6.1.52). Catalysed by phosphoserine aminotransferase: serC (DN051_21945).
* 3-Phosphonooxypyruvate <=> 3-Phospho-D-glycerate. 3-Phospho-D-glycerate + NAD+ <=> 3-Phosphonooxypyruvate + NADH + H+ (R01513, EC 1.1.1.95). Catalysed by D-3-phosphoglycerate dehydrogenase / 2-oxoglutarate reductase: DN051_12705.
* O-Phospho-L-serine => L-Cysteine. O-Phospho-L-serine + Hydrogen sulfide <=> L-Cysteine + Orthophosphate (R07274, EC 2.5.1.47). Catalysed by cysteine synthase: DN051_33735.
* (2R)-3-Sulfolactate <=> 3-Sulfopyruvate. (2R)-3-Sulfolactate + NAD+ <=> 3-Sulfopyruvate + NADH + H+ (R07136, EC 1.1.1.37). Catalysed by malate dehydrogenase: DN051_16285.

This pathway is Cysteine and methionine metabolism - Streptomyces cadmiisoli.
KEGG pathway scad00270
Class: Metabolism > Amino acid metabolism

[Modules complete in this genome]
* Methionine degradation (M00035)
* Cysteine biosynthesis, homocysteine + serine => cysteine (M00338)
